Malonyl-CoA biosynthesis in Adhaeribacter radiodurans

Class: Lipid metabolism. Proteins placed by automatic annotation (unreviewed entries).

Sub-pathway: malonyl-CoA from acetyl-CoA
Step 1 of 1: biotin carboxylase (EC 6.3.4.14). Genes: accC (HUW48_07470, A0A7L7L534)
  N(6)-biotinyl-L-lysyl-[protein] + hydrogencarbonate + ATP = N(6)-carboxybiotinyl-L-lysyl-[protein] + ADP + phosphate + H(+) [RHEA:13501]
Step 1 of 1: acetyl-CoA carboxytransferase (EC 2.1.3.15). Genes: accA (HUW48_12520, A0A7L7L7N1), accD (HUW48_17925, A0A7L7LAP6)
  N(6)-carboxybiotinyl-L-lysyl-[protein] + acetyl-CoA = N(6)-biotinyl-L-lysyl-[protein] + malonyl-CoA [RHEA:54728]

Not placed at a step:
Other members. Genes: accC (HUW48_10365, A0A7L7L6N4)
